Inositol phosphate metabolism - Chlorobium chlorochromatii
KEGG pathway cch00562
Organism: Chlorobium chlorochromatii (Prokaryotes > Bacteria > Chlorobiota > Chlorobium)
Projected from a reference pathway through KEGG orthologs, so not all of it need apply to this organism.
Class: Metabolism > Carbohydrate metabolism

Reactions:
* 1D-myo-Inositol 3-phosphate => myo-Inositol. 1D-myo-Inositol 3-phosphate + H2O <=> myo-Inositol + Orthophosphate (R01187, EC 3.1.3.25). Catalysed by myo-inositol-1(or 4)-monophosphatase: Cag_0161.
* Inositol 1-phosphate => myo-Inositol. Inositol 1-phosphate + H2O <=> myo-Inositol + Orthophosphate (R01185, EC 3.1.3.25). Catalysed by myo-inositol-1(or 4)-monophosphatase: Cag_0161.
* Glycerone phosphate => D-Glyceraldehyde 3-phosphate. D-Glyceraldehyde 3-phosphate <=> Glycerone phosphate (R01015, EC 5.3.1.1). Catalysed by triosephosphate isomerase (TIM): Cag_0497.
* myo-Inositol 4-phosphate => myo-Inositol. myo-Inositol 4-phosphate + H2O <=> myo-Inositol + Orthophosphate (R01186, EC 3.1.3.25). Catalysed by myo-inositol-1(or 4)-monophosphatase: Cag_0161.
